Gluconeogenesis in Poecilia reticulata

Class: Carbohydrate biosynthesis. Proteins placed by automatic annotation (unreviewed entries).

Member: phosphoenolpyruvate carboxykinase (GTP) (EC 4.1.1.32). Genes: ENSPREG00000010342.1 (A0A3P9P0J0)
  oxaloacetate + GTP = phosphoenolpyruvate + GDP + CO2 [RHEA:10388]
  L-seryl-[protein] + GTP = O-phospho-L-seryl-[protein] + GDP + H(+) [RHEA:64020]
Member: fructose-bisphosphatase (EC 3.1.3.11). Genes: ENSPREG00000016077.1 (A0A3P9PPL1), ENSPREG00000016101.1 (A0A3P9PPZ1), ENSPREG00000020518.1 (A0A3P9Q7Z7)
  beta-D-fructose 1,6-bisphosphate + H2O = beta-D-fructose 6-phosphate + phosphate [RHEA:11064]
Member: glucose-6-phosphatase (EC 3.1.3.9). Genes: ENSPREG00000011455.1 (A0A3P9P567)
  D-glucose 6-phosphate + H2O = D-glucose + phosphate [RHEA:16689]
Member: triose-phosphate isomerase (EC 5.3.1.1); methylglyoxal synthase (EC 4.2.3.3). Genes: A3RH18, ENSPREG00000001427.1 (A0A3P9MXG0), ENSPREG00000011941.1 (A0A3P9P7R7)
  D-glyceraldehyde 3-phosphate = dihydroxyacetone phosphate [RHEA:18585]
  dihydroxyacetone phosphate = methylglyoxal + phosphate [RHEA:17937]
Member: pyruvate carboxylase (EC 6.4.1.1). Genes: ENSPREG00000020000.1 (A0A3P9Q6G5)
  hydrogencarbonate + pyruvate + ATP = oxaloacetate + ADP + phosphate + H(+) [RHEA:20844]
Other members. Genes: ENSPREG00000007196.1 (A0A3P9NLU8), ENSPREG00000010255.1 (A0A3P9P046), ENSPREG00000011476.1 (A0A3P9P5C3), ENSPREG00000011498.1 (A0A3P9P5C5), ENSPREG00000020000.1 (A0A3P9Q726)
